A KEGG organism pathway
Organism: Enterobacteriaceae bacterium S05 (Prokaryotes > Bacteria > Enterobacteria > unclassified Enterobacteriaceae)
The steps and any description are KEGG's general ones. This genome's genes are matched to them by orthology.

Interactions and regulation (reference wiring, genes placed by orthology)
Key: -> activation, -| inhibition, => induced expression, =| repressed expression, --- binding, -+- dissociation, ..> indirect effect, -/- lost interaction, ... state change.
CUC76_19100 [qseC] -> CUC76_19105 [qseB]; CUC76_07795 [kdpE]; CUC76_21995 [glrR] (phosphorylation)
CUC76_21985 [glrK] -> CUC76_21995 [glrR] (phosphorylation)
CUC76_21215 [luxS] is linked to R-THMF (relation type not given)
R-THMF is linked to CUC76_18720 [lsrR] (relation type not given)
CUC76_18720 [lsrR] =| CUC76_18725 [lsrA]; CUC76_18740 [lsrB]; CUC76_18730 [lsrC]; CUC76_18735 [lsrD]; CUC76_18745 [lsrF]; CUC76_18750 [lsrG]; CUC76_18715 [lsrK]; CUC76_18720 [lsrR]
CUC76_17550 [crp] => CUC76_13920 [zur]

Genes
CUC76_21215: S-ribosylhomocysteine lyase [K07173; EC 4.4.1.21]
CUC76_13210: RNA chaperone Hfq [K03666]
CUC76_04400: anthranilate synthase component 1 [K01657; EC 4.1.3.27]
CUC76_00160: 3-deoxy-7-phosphoheptulonate synthase [K01626; EC 2.5.1.54]
CUC76_07550: 3-deoxy-7-phosphoheptulonate synthase [K01626; EC 2.5.1.54]
CUC76_21755: 3-deoxy-7-phosphoheptulonate synthase [K01626; EC 2.5.1.54]
CUC76_19100: two-component system sensor histidine kinase QseC [K07645; EC 2.7.13.3]
CUC76_19105: two-component system response regulator QseB [K07666]
CUC76_21985: sensor histidine kinase [K07711; EC 2.7.13.3]
CUC76_21995: two-component system response regulator GlrR [K07715]
CUC76_07795: two-component system response regulator KdpE [K07667]
CUC76_24390: transcriptional regulator SdiA [K07782]
CUC76_18740: autoinducer 2 ABC transporter substrate-binding protein [K10555]
CUC76_18730: autoinducer 2 ABC transporter permease LsrC [K10556]
CUC76_18735: autoinducer 2 import system permease LsrD [K10557]
CUC76_18725: autoinducer 2 ABC transporter ATP-binding protein LsrA [K10558]
CUC76_18715: autoinducer-2 kinase [K11216; EC 2.7.1.189]
CUC76_18720: transcriptional regulator LsrR [K11531]
CUC76_18745: 3-hydroxy-5-phosphonooxypentane-2,4-dione thiolase [K08321; EC 2.3.1.245]
CUC76_18750: autoinducer 2-degrading protein LsrG [K11530; EC 5.3.1.32]
CUC76_01475: spermidine/putrescine ABC transporter substrate-binding protein [K02055]
CUC76_01490: spermidine/putrescine ABC transporter permease [K02053]
CUC76_13780: spermidine/putrescine ABC transporter permease [K02053]
CUC76_01485: ABC transporter permease [K02054]
CUC76_13785: ABC transporter permease [K02054]
CUC76_01480: polyamine ABC transporter ATP-binding protein [K02052]
CUC76_10070: branched-chain amino acid ABC transporter substrate-binding protein [K01999]
CUC76_17150: branched-chain amino acid ABC transporter substrate-binding protein [K01999]
livk (CUC76_17170): high-affinity branched-chain amino acid ABC transporter substrate-binding protein LivK [K01999]
CUC76_25155: branched-chain amino acid ABC transporter substrate-binding protein [K01999]
CUC76_10075: branched-chain amino acid ABC transporter permease [K01997]
CUC76_17175: high-affinity branched-chain amino acid ABC transporter permease LivH [K01997]
CUC76_25160: branched-chain amino acid ABC transporter permease [K01997]
CUC76_10080: branched-chain amino acid ABC transporter permease [K01998]
livM (CUC76_17180): high-affinity branched-chain amino acid ABC transporter permease LivM [K01998]
CUC76_25165: branched-chain amino acid ABC transporter permease [K01998]
livG (CUC76_10085): ABC transporter ATP-binding protein [K01995]
livG (CUC76_17185): ABC transporter ATP-binding protein [K01995]
CUC76_25170: ABC transporter ATP-binding protein [K01995]
CUC76_10090: ABC transporter ATP-binding protein [K01996]
CUC76_17190: high-affinity branched-chain amino acid ABC transporter ATP-binding protein LivF [K01996]
CUC76_25175: ABC transporter ATP-binding protein [K01996]
CUC76_24355: transcriptional regulator RcsA [K07781]
CUC76_24950: long-chain-fatty-acid--CoA ligase FadD [K01897; EC 6.2.1.3]
CUC76_17550: cAMP-activated global transcriptional regulator CRP [K10914]
CUC76_13920: transcriptional regulator Zur [K09823]
ribA (CUC76_04320): GTP cyclohydrolase II [K01497; EC 3.5.4.25]
ribD (CUC76_09760): bifunctional diaminohydroxyphosphoribosylaminopyrimidine deaminase/5-amino-6-(5-phosphoribosylamino)uracil reductase [K11752; EC 3.5.4.26, 1.1.1.193]
CUC76_01540: hypothetical protein [K09936]
CUC76_02240: EamA-like transporter family protein [K09936]
CUC76_02245: EamA-like transporter family protein [K09936]
CUC76_03615: transporter [K18139]
CUC76_15925: multidrug transporter [K18139]
CUC76_23580: multidrug transporter permease [K18139]
CUC76_04120: oligopeptide ABC transporter substrate-binding protein OppA [K15580]
CUC76_06320: oligopeptide ABC transporter substrate-binding protein OppA [K15580]
CUC76_25500: oligopeptide ABC transporter substrate-binding protein OppA [K15580]
CUC76_25505: oligopeptide ABC transporter permease OppB [K15581]
CUC76_25510: oligopeptide ABC transporter permease OppC [K15582]
oppD (CUC76_25515): oligopeptide ABC transporter ATP-binding protein OppD [K15583]
CUC76_25520: ABC transporter ATP-binding protein [K10823]
CUC76_00965: ABC transporter substrate-binding protein [K02035]
CUC76_01860: TIGR04028 family ABC transporter substrate-binding protein [K02035]
CUC76_08525: ABC transporter substrate-binding protein [K02035]
CUC76_08625: ABC transporter substrate-binding protein [K02035]
CUC76_23790: ABC transporter substrate-binding protein [K02035]
CUC76_00960: ABC transporter permease [K02033]
CUC76_01855: ABC transporter permease [K02033]
CUC76_08530: ABC transporter permease [K02033]
CUC76_08620: ABC transporter permease [K02033]
CUC76_23795: ABC transporter permease [K02033]
CUC76_00955: ABC transporter permease [K02034]
CUC76_01850: ABC transporter permease [K02034]
CUC76_08535: ABC transporter permease [K02034]
CUC76_08615: ABC transporter permease [K02034]
CUC76_23800: ABC transporter permease [K02034]
CUC76_00950: ABC transporter ATP-binding protein [K02031]
CUC76_01845: glutathione ABC transporter ATP-binding protein [K02031]
CUC76_08540: peptide ABC transporter ATP-binding protein [K02031]
dppD (CUC76_08605): ABC transporter ATP-binding protein [K02031]
CUC76_23805: ABC transporter ATP-binding protein [K02031]
CUC76_00945: ABC transporter ATP-binding protein [K02032]
CUC76_08545: ABC transporter ATP-binding protein [K02032]
CUC76_08610: dipeptide/oligopeptide/nickel ABC transporter ATP-binding protein [K02032]
CUC76_23810: ABC transporter ATP-binding protein [K02032]
CUC76_15590: membrane protein insertase YidC [K03217]
CUC76_14305: preprotein translocase subunit SecE [K03073]
CUC76_18380: preprotein translocase subunit SecG [K03075]
CUC76_17780: preprotein translocase subunit SecY [K03076]
CUC76_09800: preprotein translocase subunit YajC [K03210]
CUC76_11125: preprotein translocase subunit SecA [K03070; EC 7.4.2.8]
CUC76_17115: signal recognition particle-docking protein FtsY [K03110]
CUC76_16355: protein-export protein SecB [K03071]
CUC76_21700: signal recognition particle protein [K03106; EC 3.6.5.4]

The pathway described above: Quorum sensing - Enterobacteriaceae bacterium S05
KEGG pathway ebu02024
Class: Cellular Processes > Cellular community - prokaryotes
